Coenzyme metabolism > tetrahydrofolate metabolism > pterin biosynthesis > GTP-cyclohydrolase (GCH1)
Spirodela polyrhiza, MapMan bin assignment (MapMan store resource 545)

Identifier: 7.5.2.1
Parent bin: Coenzyme metabolism > tetrahydrofolate metabolism > pterin biosynthesis

Genes assigned to this bin (1):
- spipo13g0029100
